Organism: Silvanigrella aquatica MWH-Nonnen-W8red, genome GCF_001907975.1 (Bdellovibrionota); 1 of 4 orthologous groups of one pathway present.

- ProC, Pyrroline-5-carboxylate reductase (COG0345; EC 1.5.1.2): AXG55_RS11230 (WP_148698211.1, 295 aa)
  (1) L-proline + NAD(+) = (S)-1-pyrroline-5-carboxylate + NADH + 2 H(+). (2) L-proline + NADP(+) = (S)-1-pyrroline-5-carboxylate + NADPH + 2 H(+)
Not found in this genome: ProB (COG0263), ProA (COG0014), OCDMu (COG2423)

Pathway or system: Proline biosynthesis.
